L-arginine biosynthesis in Pseudonocardia ammonioxydans

Class: Amino-acid biosynthesis. Proteins placed by automatic annotation (unreviewed entries).

Sub-pathway: N(2)-acetyl-L-ornithine from L-glutamate
Step 1 of 4: amino-acid N-acetyltransferase (EC 2.3.1.1); glutamate N-acetyltransferase (EC 2.3.1.35). Genes: argJ (SAMN05216207_100610, A0A1I4VEN5)
  L-glutamate + acetyl-CoA = N-acetyl-L-glutamate + CoA + H(+) [RHEA:24292]
  N(2)-acetyl-L-ornithine + L-glutamate = N-acetyl-L-glutamate + L-ornithine [RHEA:15349]
Step 2 of 4: acetylglutamate kinase (EC 2.7.2.8). Genes: argB (SAMN05216207_10069, A0A1I4VEK8)
  N-acetyl-L-glutamate + ATP = N-acetyl-L-glutamyl 5-phosphate + ADP [RHEA:14629]
Step 3 of 4: N-acetyl-gamma-glutamyl-phosphate reductase (EC 1.2.1.38). Genes: argC (SAMN05216207_100611, A0A1I4VEM5)
  N-acetyl-L-glutamate 5-semialdehyde + phosphate + NADP(+) = N-acetyl-L-glutamyl 5-phosphate + NADPH + H(+) [RHEA:21588]
Step 4 of 4: acetylornithine transaminase (EC 2.6.1.11). Genes: argD (SAMN05216207_10068, A0A1I4VEE1)
  N(2)-acetyl-L-ornithine + 2-oxoglutarate = N-acetyl-L-glutamate 5-semialdehyde + L-glutamate [RHEA:18049]

Sub-pathway: carbamoyl phosphate from bicarbonate
Step 1 of 1: carbamoyl-phosphate synthase (glutamine-hydrolyzing) (EC 6.3.5.5). Genes: carA (SAMN05216207_101743, A0A1I5A8Z6)
  hydrogencarbonate + L-glutamine + 2 ATP + H2O = carbamoyl phosphate + L-glutamate + 2 ADP + phosphate + 2 H(+) [RHEA:18633]
  L-glutamine + H2O = L-glutamate + NH4(+) [RHEA:15889]
Step 1 of 1: carbamoyl-phosphate synthase (glutamine-hydrolyzing) (EC 6.3.5.5); carbamoyl-phosphate synthase (ammonia) (EC 6.3.4.16). Genes: carB (SAMN05216207_101742, A0A1I5A8U5)
  hydrogencarbonate + L-glutamine + 2 ATP + H2O = carbamoyl phosphate + L-glutamate + 2 ADP + phosphate + 2 H(+) [RHEA:18633]
  hydrogencarbonate + NH4(+) + 2 ATP = carbamoyl phosphate + 2 ADP + phosphate + 2 H(+) [RHEA:18029]

Sub-pathway: L-arginine from L-ornithine and carbamoyl phosphate
Step 2 of 3: argininosuccinate synthase (EC 6.3.4.5). Genes: argG (SAMN05216207_102472, A0A1I5CXT7)
  L-citrulline + L-aspartate + ATP = 2-(N(omega)-L-arginino)succinate + AMP + diphosphate + H(+) [RHEA:10932]
Step 3 of 3: argininosuccinate lyase (EC 4.3.2.1). Genes: argH (SAMN05216207_10065, A0A1I4VE88)
  2-(N(omega)-L-arginino)succinate = fumarate + L-arginine [RHEA:24020]

Not placed at a step:
Other members. Genes: argR (SAMN05216207_10066, A0A1I4VEB6), SAMN05216207_1011105 (A0A1I4XKE2)
